A KEGG organism pathway
Organism: Prunus avium (sweet cherry) (Eukaryotes > Plants > Eudicots > Rose family)
Genes are placed on KEGG's reference pathway by orthology. The organism may not use every step.

## Reaction sequence 1
Step 1: Phosphoenolpyruvate => Oxaloacetate. Orthophosphate + Oxaloacetate <=> H2O + Phosphoenolpyruvate + CO2 (R00345, EC 4.1.1.31). Catalysed by phosphoenolpyruvate carboxylase: PPC4 (110757730), 110758170, 110764337.
Step 2: Oxaloacetate <=> (S)-Malate. (S)-Malate + NADP+ <=> Oxaloacetate + NADPH + H+ (R00343, EC 1.1.1.82). Catalysed by malate dehydrogenase (NADP+): 110760803.
Step 3: (S)-Malate <=> Pyruvate + CO2. (S)-Malate + NADP+ <=> Pyruvate + CO2 + NADPH + H+ (R00216, EC 1.1.1.40). Catalysed by malate dehydrogenase (oxaloacetate-decarboxylating)(NADP+): NADP-ME1 (110751153), NADP-ME4 (110760747), 110761196.
Step 4: Pyruvate <=> Phosphoenolpyruvate. ATP + Pyruvate + Orthophosphate <=> AMP + Phosphoenolpyruvate + Diphosphate (R00206, EC 2.7.9.1). Catalysed by pyruvate, orthophosphate dikinase: 110747318, PPDK (110767477), 110767482.

## Reaction sequence 2
Step 1: Pyruvate + Thiamin diphosphate => 2-(alpha-Hydroxyethyl)thiamine diphosphate. Pyruvate + Thiamin diphosphate <=> 2-(alpha-Hydroxyethyl)thiamine diphosphate + CO2 (R00014, EC 1.2.4.1). Catalysed by pyruvate dehydrogenase E1 component subunit alpha: 110760796, 110764047; pyruvate dehydrogenase E1 component subunit beta: MAB1 (110745104), 110774041.
Step 2: 2-(alpha-Hydroxyethyl)thiamine diphosphate + Enzyme N6-(lipoyl)lysine <=> [Dihydrolipoyllysine-residue acetyltransferase] S-acetyldihydrolipoyllysine + Thiamin diphosphate (R03270, EC 1.2.4.1). Catalysed by pyruvate dehydrogenase E1 component subunit alpha: 110760796, 110764047; pyruvate dehydrogenase E1 component subunit beta: MAB1, 110774041.
Step 3: [Dihydrolipoyllysine-residue acetyltransferase] S-acetyldihydrolipoyllysine <=> Acetyl-CoA + Enzyme N6-(dihydrolipoyl)lysine. Acetyl-CoA + Enzyme N6-(dihydrolipoyl)lysine <=> CoA + [Dihydrolipoyllysine-residue acetyltransferase] S-acetyldihydrolipoyllysine (R02569, EC 2.3.1.12). Catalysed by pyruvate dehydrogenase E2 component (dihydrolipoyllysine-residue acetyltransferase): EMB3003 (110756244), LTA2 (110757160), 110759460, LTA3 (110765520).
Alternative to steps 1-3: Pyruvate => Acetyl-CoA. Pyruvate + CoA + NAD+ <=> Acetyl-CoA + CO2 + NADH + H+ (R00209, EC 1.2.1.104). Catalysed by pyruvate dehydrogenase E1 component subunit alpha: 110760796, 110764047; pyruvate dehydrogenase E1 component subunit beta: MAB1, 110774041; dihydrolipoyl dehydrogenase: 110751855, 110759962, 110763925; pyruvate dehydrogenase E2 component (dihydrolipoyllysine-residue acetyltransferase): EMB3003, LTA2, 110759460, LTA3.
Step 4: Enzyme N6-(dihydrolipoyl)lysine <=> Enzyme N6-(lipoyl)lysine. Enzyme N6-(dihydrolipoyl)lysine + NAD+ <=> Enzyme N6-(lipoyl)lysine + NADH + H+ (R07618, EC 1.8.1.4). Catalysed by dihydrolipoyl dehydrogenase: 110751855, 110759962, 110763925.

## Further reactions
Oxaloacetate <=> (S)-Malate. (S)-Malate + NAD+ <=> Oxaloacetate + NADH + H+ (R00342, EC 1.1.1.37). Catalysed by malate dehydrogenase: 110748679, C-NAD-MDH1 (110748944), 110760310; malate dehydrogenase: 110745262, 110755010, 110757231, MDH (110762351), 110771779.
Phosphoenolpyruvate => Pyruvate. ATP + Pyruvate <=> ADP + Phosphoenolpyruvate (R00200, EC 2.7.1.40). Catalysed by pyruvate kinase: PKP3 (110745386), 110754218, 110759031, 110759245, 110760817, PKP-ALPHA (110760963), 110764600, 110767395, PKP-BETA1 (110767693).
Acetyl phosphate => Acetate. Acetyl phosphate + H2O <=> Acetate + Orthophosphate (R00317, EC 3.6.1.7). Catalysed by acylphosphatase: 110745216.
Acetate <=> Acetyl adenylate. ATP + Acetate <=> Diphosphate + Acetyl adenylate (R00316, EC 6.2.1.1). Catalysed by acetyl-CoA synthetase: ACS (110764325); acetate/butyrate---CoA ligase: AAE7 (110763740).
Acetyl adenylate <=> Acetyl-CoA. Acetyl adenylate + CoA <=> AMP + Acetyl-CoA (R00236, EC 6.2.1.1). Catalysed by acetyl-CoA synthetase: ACS; acetate/butyrate---CoA ligase: AAE7.
Acetyl-CoA => Acetoacetyl-CoA. 2 Acetyl-CoA <=> CoA + Acetoacetyl-CoA (R00238, EC 2.3.1.9). Catalysed by acetyl-CoA C-acetyltransferase: 110749972, AACT1 (110768585).
Acetyl-CoA => (S)-Malate. (S)-Malate + CoA <=> Acetyl-CoA + H2O + Glyoxylate (R00472, EC 2.3.3.9). Catalysed by malate synthase: MLS (110745198).
(S)-Malate <=> Pyruvate. (S)-Malate + NAD+ <=> Pyruvate + CO2 + NADH + H+ (R00214, EC 1.1.1.39). Catalysed by malate dehydrogenase (decarboxylating): NAD-ME2 (110759261), NAD-ME1 (110771802).
Acetyl-CoA => Malonyl-CoA. ATP + Acetyl-CoA + HCO3- <=> ADP + Orthophosphate + Malonyl-CoA (R00742, EC 6.4.1.2). Catalysed by acetyl-CoA carboxylase, biotin carboxylase subunit: 110744422, 110766196; acetyl-CoA carboxylase carboxyl transferase subunit alpha: CAC3 (110757328), 110759327; acetyl-CoA carboxylase biotin carboxyl carrier protein: 110750375, CAC1 (110770320); acetyl-CoA carboxylase / biotin carboxylase 1: 110753236.
Acetyl-CoA => alpha-Isopropylmalate. alpha-Isopropylmalate + CoA <=> Acetyl-CoA + 3-Methyl-2-oxobutanoic acid + H2O (R01213, EC 2.3.3.13). Catalysed by 2-isopropylmalate synthase: 110772648, 110773046.
(R)-Lactate => Pyruvate. (R)-Lactate + 2 Ferricytochrome c <=> Pyruvate + 2 Ferrocytochrome c + 2 H+ (R00197, EC 1.1.2.4). Catalysed by D-lactate dehydrogenase (cytochrome): 110748823, 110748824.
Oxaloacetate <=> Phosphoenolpyruvate. ATP + Oxaloacetate <=> ADP + Phosphoenolpyruvate + CO2 (R00341, EC 4.1.1.49). Catalysed by phosphoenolpyruvate carboxykinase (ATP): 110763885, 110772055.
Phosphoenolpyruvate => Pyruvate. Nucleoside triphosphate + Pyruvate <=> NDP + Phosphoenolpyruvate (R02320, EC 2.7.1.40). Catalysed by pyruvate kinase: PKP3, 110754218, 110759031, 110759245, 110760817, PKP-ALPHA, 110764600, 110767395, PKP-BETA1.
(S)-Malate <=> Fumarate. (S)-Malate <=> Fumarate + H2O (R01082, EC 4.2.1.2). Catalysed by fumarate hydratase, class II: FUM1 (110749388).
(S)-Lactate <=> Pyruvate. (S)-Lactate + NAD+ <=> Pyruvate + NADH + H+ (R00703, EC 1.1.1.27). Catalysed by L-lactate dehydrogenase: 110762791, 110765122.
Ethanol <=> Acetaldehyde. Ethanol + NADP+ <=> Acetaldehyde + NADPH + H+ (R00746, EC 1.1.1.2). Catalysed by alcohol dehydrogenase (NADP+): 110754598, 110763227, 110763228, 110763233, 110766537.
Acetaldehyde <=> Acetate. Acetaldehyde + NAD+ + H2O <=> Acetate + NADH + H+ (R00710, EC 1.2.1.3). Catalysed by aldehyde dehydrogenase (NAD+): 110750545, 110753220, ALDH3F1 (110757662), ALDH2B4 (110766897), ALDH3I1 (110770067), ALDH22A1 (110771130); aldehyde dehydrogenase family 7 member A1: ALDH7B4 (110749149).
Ethanol <=> Acetaldehyde. Ethanol + NAD+ <=> Acetaldehyde + NADH + H+ (R00754, EC 1.1.1.1). Catalysed by alcohol dehydrogenase: 110745784, 110758905; S-(hydroxymethyl)glutathione dehydrogenase / alcohol dehydrogenase: 110746652, HOT5 (110750105), 110758566, 110772060; alcohol dehydrogenase class-P: 110745784, 110758905, 110769688, 110770700, 110770701, 110773415, 110773417, 110773421, 110773422, 110773423, 110774577.
(R)-S-Lactoylglutathione => (R)-Lactate. (R)-S-Lactoylglutathione + H2O <=> Glutathione + (R)-Lactate (R01736, EC 3.1.2.6). Catalysed by hydroxyacylglutathione hydrolase: GLY2 (110768964), 110769134.
Methylglyoxal => (R)-Lactate. (R)-Lactate <=> Methylglyoxal + H2O (R09796, EC 4.2.1.130). Catalysed by D-lactate dehydratase: 110745932, 110765119, 110765120, 110765184.
(R)-S-Lactoylglutathione <=> Methylglyoxal. (R)-S-Lactoylglutathione <=> Glutathione + Methylglyoxal (R02530, EC 4.4.1.5). Catalysed by lactoylglutathione lyase: 110751094, 110755460, 110761332, GLX1 (110763091).

## Compounds on the reference map, across all species
Pyruvate; Acetyl-CoA; Acetate; Oxaloacetate; Succinate; Formate; Thiamin diphosphate; Phosphoenolpyruvate; Malonyl-CoA; Acetaldehyde; Fumarate; (S)-Malate; (S)-Lactate; Acetyl phosphate; (R)-Lactate; Acetoacetyl-CoA; (S)-Lactaldehyde; Ethanol; Methylglyoxal; (R)-Lactaldehyde; (R)-2-Hydroxybutane-1,2,4-tricarboxylate; (R)-2-Ethylmalate; alpha-Isopropylmalate; Acetylenedicarboxylate; (R)-S-Lactoylglutathione; 2-Hydroxyethylenedicarboxylate; 2-(alpha-Hydroxyethyl)thiamine diphosphate; Acetyl adenylate; 2-Propylmalate; Enzyme N6-(lipoyl)lysine; Enzyme N6-(dihydrolipoyl)lysine; [Dihydrolipoyllysine-residue acetyltransferase] S-acetyldihydrolipoyllysine

This pathway is Pyruvate metabolism - Prunus avium (sweet cherry).
KEGG pathway pavi00620
Class: Metabolism > Carbohydrate metabolism

## Modules complete in this genome
C4-dicarboxylic acid cycle, NADP - malic enzyme type (M00172)
CAM (Crassulacean acid metabolism), dark (M00168)
Pyruvate oxidation, pyruvate => acetyl-CoA (M00307)
CAM (Crassulacean acid metabolism), light (M00169)

## Related pathways
Glycolysis / Gluconeogenesis; Citrate cycle (TCA cycle); Fatty acid biosynthesis; Alanine, aspartate and glutamate metabolism; Glycine, serine and threonine metabolism; Valine, leucine and isoleucine biosynthesis; Lysine biosynthesis; Glyoxylate and dicarboxylate metabolism; Propanoate metabolism; Butanoate metabolism; Nicotinate and nicotinamide metabolism
